Organism: Bursaphelenchus xylophilus. Proteins placed by automatic annotation (unreviewed entries).

Member: cytochrome-c oxidase (EC 7.1.1.9). Genes: H2DFM3, COX1 (M1E1P5), COI (Q5J4Q6)
  4 Fe(II)-[cytochrome c] + O2 + 8 H(+)(in) = 4 Fe(III)-[cytochrome c] + 2 H2O + 4 H(+)(out) [RHEA:11436]
Other members. Genes: BXYJ_LOCUS15386 (A0A1I7RJZ6), BXYJ_LOCUS15814 (A0A1I7S0H5), BXYJ_LOCUS2436 (A0A1I7S0S0), BXYJ_LOCUS1770 (A0A7I8XJA4), BXYJ_LOCUS2506 (A0A7I8XQN7)

Pathway: oxidative phosphorylation (energy metabolism) in Bursaphelenchus xylophilus.
